Pathway: ketoprofen pharmacodynamics pathway
Species: Mus musculus
Database: Rat Genome Database Pathway Ontology annotations
Description: The pathway of ketoprofen-target interaction and of the biochemical or physiological responses to drug. Ketoprofen is an inhibitor of cyclooxygenase enzymes used in the treatment of inflammation and pain. Genetic variations can cause differences in the response of the organism to the drug.
Identifier: PW:0001971
Parent terms: is a ketoprofen drug pathway
Evidence codes: ISO sequence orthology

Genes annotated directly: ISO from SMPDB (28):
Akr1c18, Alox12, Alox12b, Alox15, Alox5, Alox8, Cbr1, Cyp2b10, Cyp2c29, Cyp2e1, Cyp2j9, Cyp2u1, Cyp4a31, Cyp4f13, Cyp4f16, Cyp4f18, Ephx2, Ggt1, Gpx1, Lta4h, Ltc4s, Prxl2b, Ptgds, Ptges, Ptgis,
Ptgs1, Ptgs2, Tbxas1
